A KEGG organism pathway
Organism: Pseudomonas pergaminensis (Prokaryotes > Bacteria > other Gammaproteobacteria > Pseudomonas)
The steps and any description are KEGG's general ones. This genome's genes are matched to them by orthology.
Only part of this genome's gene assignments is listed here.

Genes
  ffs (KUA23_22345): signal recognition particle 4.5S RNA [K01983]
  secA (KUA23_24210): preprotein translocase subunit SecA [K03070; EC 7.4.2.8]
  secB (KUA23_01705): protein-export chaperone SecB [K03071]
  secD (KUA23_24895): protein translocase subunit SecD [K03072]
  secE (KUA23_27040): preprotein translocase subunit SecE [K03073]
  secF (KUA23_24890): protein translocase subunit SecF [K03074]
  secG (KUA23_25680): preprotein translocase subunit SecG [K03075]
  secY (KUA23_26875): preprotein translocase subunit SecY [K03076]
  lepB (KUA23_00830): signal peptidase I [K03100; EC 3.4.21.89]
  lepB (KUA23_05515): signal peptidase I [K03100; EC 3.4.21.89]
  lepB (KUA23_19075): signal peptidase I [K03100; EC 3.4.21.89]
  lspA (KUA23_04065): signal peptidase II [K03101; EC 3.4.23.36]
  ffh (KUA23_24595): signal recognition particle protein [K03106; EC 3.6.5.4]
  ftsY (KUA23_28275): signal recognition particle-docking protein FtsY [K03110]
  KUA23_01930: twin-arginine translocase TatA/TatE family subunit [K03116]
  tatB (KUA23_01925): Sec-independent protein translocase protein TatB [K03117]
  tatC (KUA23_01920): twin-arginine translocase subunit TatC [K03118]
  yajC (KUA23_24900): preprotein translocase subunit YajC [K03210]
  KUA23_08555: YidC/Oxa1 family membrane protein insertase [K03217]
  yidC (KUA23_30045): membrane protein insertase YidC [K03217]

Name of this pathway: Protein export - Pseudomonas pergaminensis
KEGG pathway ppeg03060
Class: Genetic Information Processing > Folding, sorting and degradation

The protein export is the active transport of proteins from the cytoplasm to the exterior of the cell, or to the periplasmic compartment in Gram-negative bacteria. The sec dependent pathway is the general protein export system that transports newly synthesized proteins into or across the cell membrane. The translocation channel is formed from a conserved trimeric membrane protein complex, called the Sec61/SecY complex. The twin-arginine translocation (Tat) pathway is another protein transport system that transports folded proteins in bacteria, archaea, and chloroplasts. Many Tat systems comprise three functionally different membrane proteins, TatA, TatB, and TatC, but TatA and TatE seem to have overlapping functions, with TatA having by far the more important role.
